# Cellular respiration > oxidative phosphorylation > cytochrome c reductase complex > component QCR8

Organism: Cucumis sativus L.
Source: MapMan bin assignment (PLAZA 5.0)

Genes assigned to this bin (1):
- CsaV3_2G024700

Identifier: 2.4.3.7
Parent bin: Cellular respiration > oxidative phosphorylation > cytochrome c reductase complex
